Thymidylate biosynthesis in Ectobacillus JY-23

Genome GCF_023022965.1 (Bacilli); 3 of 7 orthologous groups present.

- Dut2, Dimeric dUTPase (COG4508; EC 3.6.1.23): MUG87_RS09270 (WP_247087172.1, 163 aa)
  dUTP + H2O = dUMP + diphosphate + H(+)
- ThyA, Thymidylate synthase (COG0207; EC 2.1.1.45): MUG87_RS01530 (WP_247084899.1, 318 aa)
  dUMP + (6R)-5,10-methylene-5,6,7,8-tetrahydrofolate = 7,8-dihydrofolate + dTMP
- Tmk, Thymidylate kinase (COG0125; EC 2.7.4.9): MUG87_RS12740 (WP_247082653.1, 205 aa)
  dTMP + ATP = dTDP + ADP
Not found in this genome: NrdD (COG1328), Dcd (COG0717), Dut (COG0756), ThyX (COG1351)
